A KEGG organism pathway
Organism: Kutzneria sp. CA-103260 (Prokaryotes > Bacteria > Actinomycetota > Kutzneria)
Derived from the reference map by orthology, which does not show that the pathway is active here.

[Reactions]
2-Hydroxy-2,4-pentadienoate => 4-Hydroxy-2-oxopentanoate. 2-Hydroxy-2,4-pentadienoate + H2O <=> 4-Hydroxy-2-oxopentanoate (R02601, EC 4.2.1.80). Catalysed by 2-keto-4-pentenoate hydratase: JJ691_07870, JJ691_102220, JJ691_11990.
4-Hydroxy-2-oxopentanoate => Pyruvate + Acetaldehyde. Acetaldehyde + Pyruvate <=> 4-Hydroxy-2-oxopentanoate (R00750, EC 4.1.3.39). Catalysed by 4-hydroxy 2-oxovalerate aldolase: JJ691_07890, JJ691_11970, dmpG (JJ691_97930).
Acetaldehyde => Acetyl-CoA. Acetaldehyde + CoA + NAD+ <=> Acetyl-CoA + NADH + H+ (R00228, EC 1.2.1.10). Catalysed by acetaldehyde dehydrogenase: JJ691_07880, JJ691_11980.
2-Hydroxymuconate <=> gamma-Oxalocrotonate (R03966, EC 5.3.2.6). Catalysed by 4-oxalocrotonate tautomerase: JJ691_102200, xylH_1 (JJ691_12110), JJ691_51900, JJ691_97880.
gamma-Oxalocrotonate => 2-Hydroxy-2,4-pentadienoate. gamma-Oxalocrotonate <=> 2-Hydroxy-2,4-pentadienoate + CO2 (R02602, EC 4.1.1.77). Catalysed by 2-oxo-3-hexenedioate decarboxylase: JJ691_102210, JJ691_11960.

Name of this pathway: Dioxin degradation - Kutzneria sp. CA-103260
KEGG pathway kut00621
Class: Metabolism > Xenobiotics biodegradation and metabolism
